all-trans-farnesol biosynthesis in Corynebacterium pseudopelargi
Subsystem of Corynebacterium-Pseudopelargi (paromita98/RECONSTRUCTION-OF-GENOME-SCALE-METABOLIC-MODEL), a genome-scale metabolic model of Corynebacterium pseudopelargi. It holds 4 reactions.

- Isopentenyldiphosphate ⇌ DMAPP in the cytosol. Isopentenyl-diphosphate delta3-delta2-isomerase (EC 5.3.3.2), no gene assigned.
- Isopentenyldiphosphate + DMAPP ⇌ PPi + H+ + Geranyldiphosphate in the cytosol. Dimethylallyl-diphosphate:isopentenyl-diphosphate (EC 2.5.1.1), no gene assigned.
- Isopentenyldiphosphate + Geranyldiphosphate → PPi + H+ + Farnesyldiphosphate in the cytosol. Geranyl-diphosphate:isopentenyl-diphosphate geranyltrans-transferase (EC 2.5.1.10), no gene assigned.
- Isopentenyl phosphate ⇌ DMAP in the cytosol. Isopentenyl phosphate isomerase (EC 5.3.3.2), no gene assigned.